Organism: Paenibacillus lemnae. Proteins placed by automatic annotation (unreviewed entries).

Member: UDP-N-acetylglucosamine diphosphorylase (EC 2.7.7.23); glucosamine-1-phosphate N-acetyltransferase (EC 2.3.1.157). Genes: glmU (HII30_18425, A0A848MC31)
  N-acetyl-alpha-D-glucosamine 1-phosphate + UTP + H(+) = UDP-N-acetyl-alpha-D-glucosamine + diphosphate [RHEA:13509]
  alpha-D-glucosamine 1-phosphate + acetyl-CoA = N-acetyl-alpha-D-glucosamine 1-phosphate + CoA + H(+) [RHEA:13725]

Pathway: LPS lipid A biosynthesis (bacterial outer membrane biogenesis) in Paenibacillus lemnae.
